L-lysine degradation via saccharopine pathway in Ascidiaceihabitans donghaensis

Class: Amino-acid degradation. Proteins placed by automatic annotation (unreviewed entries).

Sub-pathway: glutaryl-CoA from L-lysine
Step 6 of 6: dihydrolipoyllysine-residue succinyltransferase (EC 2.3.1.61). Genes: sucB (ASD8599_00962, A0A2R8BAY4)
  N(6)-[(R)-dihydrolipoyl]-L-lysyl-[protein] + succinyl-CoA = N(6)-[(R)-S(8)-succinyldihydrolipoyl]-L-lysyl-[protein] + CoA [RHEA:15213]
